L-proline biosynthesis in Aeromicrobium ginsengisoli

Class: Amino-acid biosynthesis. Proteins placed by automatic annotation (unreviewed entries).

Sub-pathway: L-glutamate 5-semialdehyde from L-glutamate
Step 1 of 2: glutamate 5-kinase (EC 2.7.2.11). Genes: proB (ESP70_004380, A0A5M4FJQ8)
  L-glutamate + ATP = L-glutamyl 5-phosphate + ADP [RHEA:14877]
Step 2 of 2: glutamate-5-semialdehyde dehydrogenase (EC 1.2.1.41). Genes: proA (ESP70_004375, A0A5M4FJ41)
  L-glutamate 5-semialdehyde + phosphate + NADP(+) = L-glutamyl 5-phosphate + NADPH + H(+) [RHEA:19541]

Sub-pathway: L-proline from L-glutamate 5-semialdehyde
Step 1 of 1: pyrroline-5-carboxylate reductase (EC 1.5.1.2). Genes: proC (ESP70_007115, A0A5M4FD81)
  L-proline + NADP(+) = (S)-1-pyrroline-5-carboxylate + NADPH + 2 H(+) [RHEA:14109]
  L-proline + NAD(+) = (S)-1-pyrroline-5-carboxylate + NADH + 2 H(+) [RHEA:14105]

Not placed at a step:
Other members. Genes: rocD (ESP70_000875, A0A5M4FGV5)
